A KEGG organism pathway
Organism: Streptomyces yunnanensis (Prokaryotes > Bacteria > Actinomycetota > Streptomyces)
The steps and any description are KEGG's general ones. This genome's genes are matched to them by orthology.

Reactions
- Demethylphosphinothricin => N-Acetyldemethylphosphinothricin. Demethylphosphinothricin + Acetyl-CoA <=> N-Acetyldemethylphosphinothricin + CoA (R08871, EC 2.3.1.183). Catalysed by phosphinothricin acetyltransferase: MOV08_24400.
- L-Phosphinothricin => N-Acetylphosphinothricin. Acetyl-CoA + L-Phosphinothricin <=> CoA + N-Acetylphosphinothricin (R08938, EC 2.3.1.183). Catalysed by phosphinothricin acetyltransferase: MOV08_24400.
- N-Monomethyl-2-aminoethylphosphonate => Phosphonoacetaldehyde. N-Monomethyl-2-aminoethylphosphonate + Oxygen + H2O <=> Phosphonoacetaldehyde + Methylamine + Hydrogen peroxide (R13384, EC 1.5.3.27). Catalysed by 2-(methylaminoethyl)phosphonate oxidase: MOV08_26380.
- 2-Aminoethylphosphonate => Phosphonoacetaldehyde. 2-Aminoethylphosphonate + Oxygen + H2O <=> Phosphonoacetaldehyde + Ammonia + Hydrogen peroxide (R13389, EC 1.5.3.27). Catalysed by 2-(methylaminoethyl)phosphonate oxidase: MOV08_26380.

Name of this pathway: Phosphonate and phosphinate metabolism - Streptomyces yunnanensis
KEGG pathway syun00440
Class: Metabolism > Metabolism of other amino acids
